Pathway: RNA degradation - Petroclostridium sp. X23
KEGG pathway petr03018
Organism: Petroclostridium sp. X23 (Prokaryotes > Bacteria > Clostridia > Petroclostridium)
The steps and any description are KEGG's general ones. This genome's genes are matched to them by orthology.
Class: Genetic Information Processing > Folding, sorting and degradation

Genes:
- QKW49_05075: phosphopyruvate hydratase [K01689; EC 4.2.1.11]
- eno (QKW49_08455): phosphopyruvate hydratase [K01689; EC 4.2.1.11]
- QKW49_19885: phosphopyruvate hydratase [K01689; EC 4.2.1.11]
- QKW49_20200: enolase C-terminal domain-like protein [K01689; EC 4.2.1.11]
- QKW49_24875: polyribonucleotide nucleotidyltransferase [K00962; EC 2.7.7.8]
- rnr (QKW49_08445): ribonuclease R [K12573; EC 3.1.13.1]
- QKW49_11440: DEAD/DEAH box helicase [K05592; EC 5.6.2.7]
- QKW49_13000: DEAD/DEAH box helicase [K05592; EC 5.6.2.7]
- QKW49_18645: DEAD/DEAH box helicase [K05592; EC 5.6.2.7]
- recQ (QKW49_23050): DNA helicase RecQ [K03654; EC 5.6.2.4]
- rho (QKW49_12325): transcription termination factor Rho [K03628]
- rny (QKW49_24935): ribonuclease Y [K18682; EC 3.1.-.-]
- QKW49_09680: ribonuclease J [K12574; EC 3.1.-.-]
- QKW49_10485: ribonuclease J [K12574; EC 3.1.-.-]
- QKW49_24300: ribonuclease J [K12574; EC 3.1.-.-]
- QKW49_05780: ATP-dependent 6-phosphofructokinase [K00850; EC 2.7.1.11]
- pfkA (QKW49_07040): 6-phosphofructokinase [K00850; EC 2.7.1.11]
- dnaK (QKW49_06800): molecular chaperone DnaK [K04043]
- groL (QKW49_20135): chaperonin GroEL [K04077; EC 5.6.1.7]
- hfq (QKW49_01970): RNA chaperone Hfq [K03666]
- QKW49_08420: RNA degradosome polyphosphate kinase [K00937; EC 2.7.4.1]
- ppk2 (QKW49_20115): polyphosphate kinase 2 [K22468; EC 2.7.4.34]
